Carbohydrate-active enzymes of one genome, by CAZy family (locus or protein name [GenBank protein]).
Glycoside Hydrolases (GH) in 15 proteins; GlycosylTransferases (GT) in 25 proteins; Carbohydrate Esterases (CE) in 4 proteins; Carbohydrate-Binding Modules (CBM) in 4 proteins

GH3 (1): MW889_00535 (NagZ) [WJI00960.1]
GH23 (4): MW889_12125 [WJH99719.1]; MW889_13820 [WJI00016.1]; MW889_17285 [WJI00650.1]; MW889_12110 [WJH99716.1]
GH23+CBM50+CBM50+CBM50+CBM50+CBM50+CBM50+CBM50+CBM50 (1): MW889_03475 [WJI01488.1]
GH25 (1): MW889_17335 [WJI00660.1]
GH103 (2): MW889_10670 (MltB) [WJH99447.1]; MW889_16380 [WJI00490.1]
GH108 (2): MW889_08710 [WJI02451.1]; MW889_04195 [WJI01623.1]
GHnc (3): MW889_19160 (fragment) [WJI02942.1]; MW889_11560 (MltG) [WJH99614.1]; MW889_10675 [WJH99448.1]
GT2 (10): MW889_16655 [WJI00539.1]; MW889_11875 [WJH99676.1]; MW889_00635 [WJI00979.1]; MW889_16665 [WJI00541.1]; MW889_13390 [WJH99944.1]; MW889_11345 [WJH99575.1]; MW889_10135 [WJH99353.1]; MW889_02860 (PgaC) [WJI01373.1]; MW889_09710 (PgaC) [WJH99274.1]; MW889_16675 [WJI00543.1]
GT4 (4): MW889_16670 [WJI00542.1]; MW889_13385 [WJH99943.1]; MW889_00545 [WJI02719.1]; MW889_00205 [WJI00899.1]
GT19 (1): MW889_06705 (LpxB) [WJI02081.1]
GT20 (1): MW889_02170 [WJI01253.1]
GT25 (1): MW889_13375 [WJH99941.1]
GT28 (1): MW889_15490 (MurG) [WJI00323.1]
GT30 (1): MW889_15375 [WJI00300.1]
GT51 (3): MW889_14695 (PonA) [WJI00178.1]; MW889_10495 (MrcB) [WJH99417.1]; MW889_03100 (MtgA) [WJI01420.1]
GT119 (2): MW889_10665 (RodA) [WJH99446.1]; MW889_17725 (FtsW) [WJI00736.1]
GT134 (1): MW889_16660 [WJI00540.1]
CE4 (2): MW889_09715 (PgaB) [WJH99275.1]; MW889_15560 (PuuE) [WJI00337.1]
CE4+GH153 (1): MW889_02855 (PgaB) [WJI01372.1]
CE11 (1): MW889_15460 (LpxC) [WJI00317.1]
CBM50 (3): MW889_17215 [WJI00642.1]; MW889_02255 (LysM) [WJI01270.1]; MW889_11055 [WJH99518.1]

Name of this entry: Acinetobacter nosocomialis 11J360.